A KEGG organism pathway
Organism: Chania multitudinisentens (Prokaryotes > Bacteria > Enterobacteria > Chania)
Projected from a reference pathway through KEGG orthologs, so not all of it need apply to this organism.

[Genes]
* Z042_06190: RNA pyrophosphohydrolase [K08311; EC 3.6.1.-]
* rne (Z042_23415): ribonuclease E [K08300; EC 3.1.26.12]
* Z042_12785: ATP-dependent RNA helicase RhlB [K03732; EC 5.6.2.7]
* eno (Z042_17735): enolase [K01689; EC 4.2.1.11]
* Z042_15245: polynucleotide phosphorylase/polyadenylase [K00962; EC 2.7.7.8]
* Z042_20230: ATP-dependent RNA helicase RhlE [K11927; EC 5.6.2.7]
* Z042_14960: exoribonuclease R [K12573; EC 3.1.13.1]
* Z042_15255: DEAD/DEAH box helicase [K05592; EC 5.6.2.7]
* Z042_13005: ATP-dependent DNA helicase RecQ [K03654; EC 5.6.2.4]
* rho (Z042_12795): transcription termination factor Rho [K03628]
* Z042_11315: 6-phosphofructokinase [K00850; EC 2.7.1.11]
* dnaK (Z042_17085): molecular chaperone DnaK [K04043]
* groEL (Z042_14430): molecular chaperone GroEL [K04077; EC 5.6.1.7]
* hfq (Z042_14925): RNA-binding protein Hfq [K03666]
* Z042_04720: polyphosphate kinase [K00937; EC 2.7.4.1]
* pcnB (Z042_07105): poly(A) polymerase I [K00970; EC 2.7.7.19]

This pathway is RNA degradation - Chania multitudinisentens.
KEGG pathway sfo03018
Class: Genetic Information Processing > Folding, sorting and degradation
